A KEGG organism pathway
Organism: Populus euphratica (Euphrates poplar) (Eukaryotes > Plants > Eudicots > Willow family)
Projected from a reference pathway through KEGG orthologs, so not all of it need apply to this organism.

Reaction sequence 1 (genes listed for only part of it):
Step 1: Keratan sulfate => (Gal)2 (GlcNAc)2 (S)3. Reaction R07805. No gene is listed for this step.
Step 2: (Gal)2 (GlcNAc)2 (S)3 => (Gal)2 (GlcNAc)2 (S)2. Reaction R07806. No gene is listed for this step.
Step 3: (Gal)2 (GlcNAc)2 (S)2 => (Gal)1 (GlcNAc)2 (S)2. G01977 + H2O <=> G13073 + D-Galactose (R07807, EC 3.2.1.23). Catalysed by beta-galactosidase: BGAL17 (105108258).
Step 4: (Gal)1 (GlcNAc)2 (S)2 => (Gal)1 (GlcNAc)2 (S)1. Reaction R07808. No gene is listed for this step.
Step 5: (Gal)1 (GlcNAc)2 (S)1 => (Gal)1 (GlcNAc)1 (S)1. G13074 + H2O <=> G01391 + N-Acetyl-D-glucosamine (R07809, EC 3.2.1.52). Catalysed by hexosaminidase: HEXO1 (105127488), 105127845, 105114099, HEXO3 (105115546), HEXO2 (105111376), 105111394.
- Alternative to steps 4-5: (Gal)1 (GlcNAc)2 (S)2 => (Gal)1 (GlcNAc)1 (S)1. G13073 + H2O <=> G01391 + N-Acetyl-D-glucosamine 6-sulfate (R07810, EC 3.2.1.52). Catalysed by hexosaminidase: HEXO1, 105127845, 105114099, HEXO3, HEXO2, 105111394.

Further reactions:
- Heparan sulfate <=> (GlcA)2 (GlcN)1 (GlcNAc)1 (LIdoA)1 (S)4. Heparan sulfate + H2O <=> Heparan sulfate + G13034 (R07811, EC 3.2.1.166). Catalysed by heparanase: 105116645, 105122679, 105117201, 105134054, 105121093.
- (GlcA)2 (GlcN)1 (GlcNAc)1 (S)2 => (GlcA)2 (GlcNAc)2 (S)2. Acetyl-CoA + G13037 <=> CoA + G13038 (R07815, EC 2.3.1.78). Catalysed by heparan-alpha-glucosaminide N-acetyltransferase: 105122024, 105141204, 105123131, 105110844, 105140673, 105134226, 105137546, 105125087.
- (GlcA)2 (GlcNAc)2 (S)2 => (GlcA)2 (GlcNAc)1 (S)2. G13038 + H2O <=> G13039 + N-Acetyl-D-glucosamine (R07816, EC 3.2.1.50). Catalysed by alpha-N-acetylglucosaminidase: CYL1 (105126341), 105113733.

This pathway is Glycosaminoglycan degradation - Populus euphratica (Euphrates poplar).
KEGG pathway peu00531
Class: Metabolism > Glycan biosynthesis and metabolism
